O-Antigen nucleotide sugar biosynthesis - Tepidimonas sp. HKU77
KEGG pathway tek00541
Organism: Tepidimonas sp. HKU77 (Prokaryotes > Bacteria > Betaproteobacteria > Tepidimonas)
Derived from the reference map by orthology, which does not show that the pathway is active here.
Only part of this genome's gene assignments is listed here.
Class: Metabolism > Glycan biosynthesis and metabolism

[Reactions]
* N-Acetyl-alpha-D-glucosamine 1-phosphate => UDP-N-acetyl-alpha-D-glucosamine. UTP + N-Acetyl-alpha-D-glucosamine 1-phosphate <=> Diphosphate + UDP-N-acetyl-alpha-D-glucosamine (R00416, EC 2.7.7.23). Catalysed by bifunctional UDP-N-acetylglucosamine pyrophosphorylase / glucosamine-1-phosphate N-acetyltransferase: glmU (ACPP3B_07605).
